A KEGG organism pathway
Organism: Deinococcus wulumuqiensis (Prokaryotes > Bacteria > Deinococcota > Deinococcus)
Projected from a reference pathway through KEGG orthologs, so not all of it need apply to this organism.

[Reaction sequence 1]
(1) Pyruvate + Thiamin diphosphate => 2-(alpha-Hydroxyethyl)thiamine diphosphate. Pyruvate + Thiamin diphosphate <=> 2-(alpha-Hydroxyethyl)thiamine diphosphate + CO2 (R00014, EC 1.2.4.1). Catalysed by pyruvate dehydrogenase E1 component subunit alpha: pdhA (DVJ83_06345); pyruvate dehydrogenase E1 component subunit beta: DVJ83_06340; pyruvate dehydrogenase E1 component: aceE (DVJ83_12435).
(2) 2-(alpha-Hydroxyethyl)thiamine diphosphate + Enzyme N6-(lipoyl)lysine <=> [Dihydrolipoyllysine-residue acetyltransferase] S-acetyldihydrolipoyllysine + Thiamin diphosphate (R03270, EC 1.2.4.1). Catalysed by pyruvate dehydrogenase E1 component subunit alpha: pdhA; pyruvate dehydrogenase E1 component subunit beta: DVJ83_06340; pyruvate dehydrogenase E1 component: aceE.
(3) [Dihydrolipoyllysine-residue acetyltransferase] S-acetyldihydrolipoyllysine <=> Acetyl-CoA + Enzyme N6-(dihydrolipoyl)lysine. Acetyl-CoA + Enzyme N6-(dihydrolipoyl)lysine <=> CoA + [Dihydrolipoyllysine-residue acetyltransferase] S-acetyldihydrolipoyllysine (R02569, EC 2.3.1.12). Catalysed by pyruvate dehydrogenase E2 component (dihydrolipoyllysine-residue acetyltransferase): aceF (DVJ83_12430).
  Alternative to steps 1-3: Pyruvate => Acetyl-CoA. Pyruvate + CoA + NAD+ <=> Acetyl-CoA + CO2 + NADH + H+ (R00209, EC 1.2.1.104). Catalysed by pyruvate dehydrogenase E1 component subunit alpha: pdhA; pyruvate dehydrogenase E1 component subunit beta: DVJ83_06340; pyruvate dehydrogenase E1 component: aceE; dihydrolipoyl dehydrogenase: lpdA (DVJ83_09605), lpdA (DVJ83_10445); pyruvate dehydrogenase E2 component (dihydrolipoyllysine-residue acetyltransferase): aceF.
(4) Enzyme N6-(dihydrolipoyl)lysine <=> Enzyme N6-(lipoyl)lysine. Enzyme N6-(dihydrolipoyl)lysine + NAD+ <=> Enzyme N6-(lipoyl)lysine + NADH + H+ (R07618, EC 1.8.1.4). Catalysed by dihydrolipoyl dehydrogenase: lpdA.

[Reaction sequence 2]
(1) Acetyl-CoA <=> Acetyl phosphate. Acetyl-CoA + Orthophosphate <=> CoA + Acetyl phosphate (R00230, EC 2.3.1.8). Catalysed by phosphate acetyltransferase: DVJ83_11505.
(2) Acetyl phosphate <=> Acetate. ATP + Acetate <=> ADP + Acetyl phosphate (R00315, EC 2.7.2.1). Catalysed by acetate kinase: DVJ83_10845.

[Reaction sequence 3]
(1) Phosphoenolpyruvate + CO2 => Oxaloacetate. Orthophosphate + Oxaloacetate <=> H2O + Phosphoenolpyruvate + CO2 (R00345, EC 4.1.1.31). Catalysed by phosphoenolpyruvate carboxylase: DVJ83_04835.
(2) Oxaloacetate <=> (S)-Malate. (S)-Malate + NAD+ <=> Oxaloacetate + NADH + H+ (R00342, EC 1.1.1.37). Catalysed by malate dehydrogenase: DVJ83_12780.

[Further reactions]
  Pyruvate <=> Phosphoenolpyruvate. ATP + Pyruvate + H2O <=> AMP + Phosphoenolpyruvate + Orthophosphate (R00199, EC 2.7.9.2). Catalysed by pyruvate, water dikinase: ppsA (DVJ83_02670).
  Phosphoenolpyruvate => Pyruvate. ATP + Pyruvate <=> ADP + Phosphoenolpyruvate (R00200, EC 2.7.1.40). Catalysed by pyruvate kinase: pyk (DVJ83_11085).
  Acetyl phosphate => Acetate. Acetyl phosphate + H2O <=> Acetate + Orthophosphate (R00317, EC 3.6.1.7). Catalysed by acylphosphatase: DVJ83_06605.
  Acetate <=> Acetyl adenylate. ATP + Acetate <=> Diphosphate + Acetyl adenylate (R00316, EC 6.2.1.1). Catalysed by acetyl-CoA synthetase: acs (DVJ83_10175).
  Acetyl adenylate <=> Acetyl-CoA. Acetyl adenylate + CoA <=> AMP + Acetyl-CoA (R00236, EC 6.2.1.1). Catalysed by acetyl-CoA synthetase: acs.
  Acetyl-CoA => Acetoacetyl-CoA. 2 Acetyl-CoA <=> CoA + Acetoacetyl-CoA (R00238, EC 2.3.1.16, 2.3.1.9). Catalysed by acetyl-CoA C-acetyltransferase: DVJ83_01625, DVJ83_02910, DVJ83_04470.
  Acetyl-CoA => (R)-2-Hydroxybutane-1,2,4-tricarboxylate. Acetyl-CoA + H2O + 2-Oxoglutarate <=> (R)-2-Hydroxybutane-1,2,4-tricarboxylate + CoA (R00271, EC 2.3.3.14). Catalysed by homocitrate synthase: lysS (DVJ83_05005).
  Acetyl-CoA => (S)-Malate. (S)-Malate + CoA <=> Acetyl-CoA + H2O + Glyoxylate (R00472, EC 2.3.3.9). Catalysed by malate synthase: DVJ83_14620.
  (S)-Malate <=> Pyruvate. (S)-Malate + NAD+ <=> Pyruvate + CO2 + NADH + H+ (R00214, EC 1.1.1.38). Catalysed by malate dehydrogenase (oxaloacetate-decarboxylating): DVJ83_10735, DVJ83_14625.
  Acetyl-CoA => Malonyl-CoA. ATP + Acetyl-CoA + HCO3- <=> ADP + Orthophosphate + Malonyl-CoA (R00742, EC 6.4.1.2). Catalysed by acetyl-CoA carboxylase, biotin carboxylase subunit: accC (DVJ83_11965); acetyl-CoA carboxylase carboxyl transferase subunit alpha: DVJ83_05115; acetyl-CoA carboxylase carboxyl transferase subunit beta: DVJ83_05110; acetyl-CoA carboxylase biotin carboxyl carrier protein: accB (DVJ83_11970).
  Acetyl-CoA => alpha-Isopropylmalate. alpha-Isopropylmalate + CoA <=> Acetyl-CoA + 3-Methyl-2-oxobutanoic acid + H2O (R01213, EC 2.3.3.13). Catalysed by 2-isopropylmalate synthase: DVJ83_03635.
  (R)-Lactate => Pyruvate. (R)-Lactate + 2 Ferricytochrome c <=> Pyruvate + 2 Ferrocytochrome c + 2 H+ (R00197, EC 1.1.2.4). Catalysed by D-lactate dehydrogenase (cytochrome): DVJ83_02730.
  Oxaloacetate <=> Phosphoenolpyruvate. ATP + Oxaloacetate <=> ADP + Phosphoenolpyruvate + CO2 (R00341, EC 4.1.1.49). Catalysed by phosphoenolpyruvate carboxykinase (ATP): pckA (DVJ83_06355).
  Phosphoenolpyruvate => Pyruvate. Nucleoside triphosphate + Pyruvate <=> NDP + Phosphoenolpyruvate (R02320, EC 2.7.1.40). Catalysed by pyruvate kinase: pyk.
  (S)-Malate <=> Fumarate. (S)-Malate <=> Fumarate + H2O (R01082, EC 4.2.1.2). Catalysed by fumarate hydratase, class II: fumC (DVJ83_11025).
  (S)-Lactate <=> Pyruvate. (S)-Lactate + NAD+ <=> Pyruvate + NADH + H+ (R00703, EC 1.1.1.27). Catalysed by L-lactate dehydrogenase: DVJ83_09570.
  Acetaldehyde <=> Acetate. Acetaldehyde + NAD+ + H2O <=> Acetate + NADH + H+ (R00710, EC 1.2.1.3). Catalysed by aldehyde dehydrogenase (NAD+): DVJ83_14075.
  Acetaldehyde <=> Acetate. Acetaldehyde + NADP+ + H2O <=> Acetate + NADPH + H+ (R00711, EC 1.2.1.-). Catalysed by aldehyde dehydrogenase: DVJ83_14305.
  (R)-S-Lactoylglutathione => (R)-Lactate. (R)-S-Lactoylglutathione + H2O <=> Glutathione + (R)-Lactate (R01736, EC 3.1.2.6). Catalysed by hydroxyacylglutathione hydrolase: DVJ83_10605, DVJ83_18700.
  (R)-S-Lactoylglutathione <=> Methylglyoxal. (R)-S-Lactoylglutathione <=> Glutathione + Methylglyoxal (R02530, EC 4.4.1.5). Catalysed by lactoylglutathione lyase: DVJ83_06020.

[Compounds on the reference map, across all species]
Pyruvate; Acetyl-CoA; Acetate; Oxaloacetate; Succinate; Formate; Thiamin diphosphate; Phosphoenolpyruvate; Malonyl-CoA; Acetaldehyde; Fumarate; (S)-Malate; (S)-Lactate; Acetyl phosphate; (R)-Lactate; Acetoacetyl-CoA; (S)-Lactaldehyde; Ethanol; Methylglyoxal; (R)-Lactaldehyde; (R)-2-Hydroxybutane-1,2,4-tricarboxylate; (R)-2-Ethylmalate; alpha-Isopropylmalate; Acetylenedicarboxylate; (R)-S-Lactoylglutathione; 2-Hydroxyethylenedicarboxylate; 2-(alpha-Hydroxyethyl)thiamine diphosphate; Acetyl adenylate; 2-Propylmalate; Enzyme N6-(lipoyl)lysine; Enzyme N6-(dihydrolipoyl)lysine; [Dihydrolipoyllysine-residue acetyltransferase] S-acetyldihydrolipoyllysine

Name of this pathway: Pyruvate metabolism - Deinococcus wulumuqiensis
KEGG pathway dwu00620
Class: Metabolism > Carbohydrate metabolism

[Modules complete in this genome]
  Phosphate acetyltransferase-acetate kinase pathway, acetyl-CoA => acetate (M00579)
  CAM (Crassulacean acid metabolism), dark (M00168)
  Pyruvate oxidation, pyruvate => acetyl-CoA (M00307)

[Related pathways]
  Glycolysis / Gluconeogenesis; Citrate cycle (TCA cycle); Fatty acid biosynthesis; Alanine, aspartate and glutamate metabolism; Glycine, serine and threonine metabolism; Valine, leucine and isoleucine biosynthesis; Lysine biosynthesis; Glyoxylate and dicarboxylate metabolism; Propanoate metabolism; Butanoate metabolism; Nicotinate and nicotinamide metabolism; Biosynthesis of enediyne antibiotics
